Bacterial chemotaxis - Bradyrhizobium daqingense
KEGG pathway bdg02030
Organism: Bradyrhizobium daqingense (Prokaryotes > Bacteria > Alphaproteobacteria > Bradyrhizobium)
Projected from a reference pathway through KEGG orthologs, so not all of it need apply to this organism.
Class: Cellular Processes > Cell motility

Chemotaxis is the process by which cells sense chemical gradients in their environment and then move towards more favorable conditions. In chemotaxis, events at the receptors control autophosphorylation of the CheA histidine kinase, and the phosphohistidine is the substrate for the response regulator CheY, which catalyzes the transfer of the phosphoryl group to a conserved aspartate. The resulting CheY-P can interact with the switch mechanism in the motor. This interaction causes a change in behavior, such as in direction or speed of rotation of flagella.

[Interactions and regulation (reference wiring, genes placed by orthology)]
LPJ38_34505 [cheA]/LPJ38_35240 [cheA]/LPJ38_05585 [cheA] activates LPJ38_34510 [cheY] group (LPJ38_34510 [cheY], LPJ38_35230 [cheY], LPJ38_05610 [cheY], LPJ38_10560 [cheY], LPJ38_05595 [cheY]) and LPJ38_34475 [cheB]/LPJ38_35225 [cheB] by phosphorylation.
LPJ38_34475 [cheB]/LPJ38_35225 [cheB] activates and inhibits LPJ38_15530 [mcp] group (LPJ38_15530 [mcp], LPJ38_17685 [mcp], LPJ38_17960 [mcp], LPJ38_23475 [mcp], LPJ38_28170 [mcp], LPJ38_34485 [mcp], LPJ38_34495 [mcp], LPJ38_37795 [mcp], LPJ38_37800 [mcp], LPJ38_11380 [mcp], LPJ38_11960 [mcp], LPJ38_12425 [mcp]) by demethylation.
LPJ38_15530 [mcp] group activates the complex of LPJ38_34490 [cheW] group (LPJ38_34490 [cheW], LPJ38_34500 [cheW], LPJ38_35235 [cheW], LPJ38_05590 [cheW]) + LPJ38_34505 [cheA]/LPJ38_35240 [cheA]/LPJ38_05585 [cheA].
LPJ38_34510 [cheY] group acts indirectly on the complex of fliN + fliM/LPJ38_13125 [fliM] + fliG.
The complex of fliN + fliM/LPJ38_13125 [fliM] + fliG acts indirectly on the complex of motA/LPJ38_21180 [motA] + LPJ38_13220 [motB]/LPJ38_21185 [motB]/LPJ38_00030 [motB].
LPJ38_34480 [cheR]/LPJ38_35220 [cheR]/LPJ38_05600 [cheR] activates and inhibits LPJ38_15530 [mcp] group by methylation.
LPJ38_10325 [cheZ] inhibits LPJ38_34510 [cheY] group by dephosphorylation.
fliN inhibits LPJ38_34510 [cheY] group by dephosphorylation.
D-Ribose activates LPJ38_19245 [rbsB] group (LPJ38_19245 [rbsB], LPJ38_19315 [rbsB], LPJ38_26165 [rbsB], LPJ38_01590 [rbsB]).

[Genes]
LPJ38_15530: methyl-accepting chemotaxis protein [K03406]
LPJ38_17685: methyl-accepting chemotaxis protein [K03406]
LPJ38_17960: methyl-accepting chemotaxis protein [K03406]
LPJ38_23475: cache domain-containing protein [K03406]
LPJ38_28170: Cache 3/Cache 2 fusion domain-containing protein [K03406]
LPJ38_34485: methyl-accepting chemotaxis protein [K03406]
LPJ38_34495: methyl-accepting chemotaxis protein [K03406]
LPJ38_37795: methyl-accepting chemotaxis protein [K03406]
LPJ38_37800: methyl-accepting chemotaxis protein [K03406]
LPJ38_11380: cache domain-containing protein [K03406]
LPJ38_11960: PAS domain-containing methyl-accepting chemotaxis protein [K03406]
LPJ38_12425: methyl-accepting chemotaxis protein [K03406]
LPJ38_19245: sugar ABC transporter substrate-binding protein [K10439]
LPJ38_19315: ABC transporter substrate-binding protein [K10439]
LPJ38_26165: sugar ABC transporter substrate-binding protein [K10439]
LPJ38_01590: sugar-binding protein [K10439]
LPJ38_34505: chemotaxis protein CheA [K03407; EC 2.7.13.3]
LPJ38_35240: hybrid sensor histidine kinase/response regulator [K03407; EC 2.7.13.3]
LPJ38_05585: hybrid sensor histidine kinase/response regulator [K03407; EC 2.7.13.3]
LPJ38_34490: chemotaxis protein CheW [K03408]
LPJ38_34500: chemotaxis protein CheW [K03408]
LPJ38_35235: chemotaxis protein CheW [K03408]
LPJ38_05590: chemotaxis protein CheW [K03408]
LPJ38_34510: response regulator [K03413]
LPJ38_35230: response regulator [K03413]
LPJ38_05610: response regulator [K03413]
LPJ38_10560: response regulator [K03413]
LPJ38_05595: response regulator [K03413]
LPJ38_10325: protein phosphatase CheZ [K03414]
LPJ38_34475: chemotaxis response regulator protein-glutamate methylesterase [K03412; EC 3.1.1.61, 3.5.1.44]
LPJ38_35225: chemotaxis response regulator protein-glutamate methylesterase [K03412; EC 3.1.1.61, 3.5.1.44]
LPJ38_34480: methyltransferase domain-containing protein [K00575; EC 2.1.1.80]
LPJ38_35220: protein-glutamate O-methyltransferase CheR [K00575; EC 2.1.1.80]
LPJ38_05600: protein-glutamate O-methyltransferase CheR [K00575; EC 2.1.1.80]
fliG (LPJ38_13140): flagellar motor switch protein FliG [K02410]
fliG (LPJ38_12645): flagellar motor switch protein FliG [K02410]
fliM (LPJ38_31195): flagellar motor switch protein FliM [K02416]
LPJ38_13125: FliM/FliN family flagellar motor switch protein [K02416]
fliN (LPJ38_27935): flagellar motor switch protein FliN [K02417]
fliN (LPJ38_12635): flagellar motor switch protein FliN [K02417]
fliN (LPJ38_13135): flagellar motor switch protein FliN [K02417]
LPJ38_21180: MotA/TolQ/ExbB proton channel family protein [K02556]
motA (LPJ38_13120): flagellar motor stator protein MotA [K02556]
LPJ38_13220: MotB family protein [K02557]
LPJ38_21185: flagellar motor protein MotB [K02557]
LPJ38_00030: peptidoglycan -binding protein [K02557]

[Compounds on the reference map, across all species]
L-Aspartate; Dipeptide; D-Ribose; D-Galactose; Maltose; Serine

[Related pathways]
Flagellar assembly
